MapMan bin: Chromatin organisation > nucleosome remodeling > SWI/SNF chromatin remodeling complexes > core modules > component ARP7
Species: Fragaria vesca
Database: MapMan bin assignment (PLAZA 5.0)
Identifier: 12.4.1.1.4
Parent bin: Chromatin organisation > nucleosome remodeling > SWI/SNF chromatin remodeling complexes > core modules

Genes assigned to this bin (1):
- FvH4_7g01150
